AGORA2 Bacteroides cellulosilyticus ERR2221262: ROS detoxification
Organism: Bacteroides cellulosilyticus ERR2221262
3 reactions and 5 genes.

1. Superoxide Dismutase (SPODM), EC 1.15.1.1
   2 proton + 2 superoxide => Hydrogen peroxide + O2  (cytosol)
   Genes: ERR2221262.contigs.RAST.CDS.1487
   KEGG R00275; MetaNetX MNXR104498

2. hydrogen peroxide reductase (thioredoxin) (THIORDXi), EC 1.11.1.7
   Hydrogen peroxide + Reduced thioredoxin => 2 Water + Oxidized thioredoxin  (cytosol)
   Genes: ERR2221262.contigs.RAST.CDS.5378 or ERR2221262.contigs.RAST.CDS.1617 or ERR2221262.contigs.RAST.CDS.1341
   MetaNetX MNXR84323

3. Hydrogen-Peroxide:Hydrogen-Peroxide Oxidoreductase Ec:1.11.1.6 (r0010)
   2 Hydrogen peroxide => 2 Water + O2  (cytosol)
   Genes: ERR2221262.contigs.RAST.CDS.2066
   MetaNetX MNXR1045

Genes: ERR2221262.contigs.RAST.CDS.1487, ERR2221262.contigs.RAST.CDS.5378, ERR2221262.contigs.RAST.CDS.1617, ERR2221262.contigs.RAST.CDS.1341, ERR2221262.contigs.RAST.CDS.2066